Organism: Chelatococcus composti. Proteins placed by automatic annotation (unreviewed entries).

Sub-pathway: FMN from riboflavin (ATP route)
Step 1 of 1: riboflavin kinase (EC 2.7.1.26); FAD synthase (EC 2.7.7.2). Genes: HNQ73_002225 (A0A841K8G4)
  riboflavin + ATP = FMN + ADP + H(+) [RHEA:14357]
  FMN + ATP + H(+) = FAD + diphosphate [RHEA:17237]

Pathway: FMN biosynthesis (cofactor biosynthesis) in Chelatococcus composti.
